Methane degradation in Candidozyma haemuli

Class: Energy metabolism. Proteins placed by automatic annotation (unreviewed entries).

Member: alcohol oxidase (EC 1.1.3.13). Genes: CXQ85_001430 (A0A2V1AN63)
  a primary alcohol + O2 = an aldehyde + H2O2 [RHEA:19829]
